One subsystem of AGORA2 Lactobacillus gastricus PS3, a genome-scale metabolic model of Lactobacillus gastricus PS3, version 2.01: 156 reactions and 22 genes (part 1 of 2).
Reactions are grouped by the subsystem they have in other AGORA2 strains.

1. 14-methyl-hexa-decanoyl-ACP[acyl-carrier-protein] transferase, EC 2.3.1.180
   14-methyl-hexa-decanoyl-ACP + CoA <-> acyl carrier protein + fa12coa,Anteiso-C17:0 CoA Anteisoheptadecanoyl-CoA  (cytoplasm)
   Genes: g.24613.CDS.62

2. 2-methylbutanoyl-CoA[acyl-carrier-protein] transferase, EC 2.3.1.180
   2-methylbutanoyl-CoA(4-) + acyl carrier protein <-> 2-methylbutanoyl-ACP,2-methylbutyryl-ACP + CoA  (cytoplasm)
   Genes: g.24613.CDS.62

3. 12-methyl-tetra-decanoyl-ACP[acyl-carrier-protein] transferase, EC 2.3.1.180
   12-methyl-tetra-decanoyl-ACP + CoA <-> acyl carrier protein + fa4coa,Anteiso-C15:0 CoA Anteisopentadecanoyl-CoA  (cytoplasm)
   Genes: g.24613.CDS.62

4. 2-methylpropionyl-CoA[acyl-carrier-protein] transferase, EC 2.3.1.180
   acyl carrier protein + isobutyryl-CoA(4-) <-> 2-methylpropionyl-ACP,isobutyryl-ACP + CoA  (cytoplasm)
   Genes: g.24613.CDS.62

5. 14-methyl-pentadecanoyl-ACP[acyl-carrier-protein] transferase, EC 2.3.1.180
   14-methyl-pentadecanoyl-ACP + CoA <-> acyl carrier protein + fa6coa,Iso-C16:0 CoA Isohexadecanoyl-CoA  (cytoplasm)
   Genes: g.24613.CDS.62

6. 15-methyl-hexa-decanoyl-ACP[acyl-carrier-protein] transferase, EC 2.3.1.180
   15-methyl-hexa-decanoyl-ACP + CoA <-> acyl carrier protein + fa11coa, Iso-C17:0 CoA Isoheptadecanoyl-CoA  (cytoplasm)
   Genes: g.24613.CDS.62

7. 13-methyl-tetra-decanoyl-ACP[acyl-carrier-protein] transferase, EC 2.3.1.180
   13-methyl-tetra-decanoyl-ACP + CoA <-> acyl carrier protein + fa3coa,Iso-C15:0 CoA Isopentadecanoyl-CoA  (cytoplasm)
   Genes: g.24613.CDS.62

8. 12-methyl-tridecanoyl-ACP[acyl-carrier-protein] transferase, EC 2.3.1.180
   12-methyl-tridecanoyl-ACP + CoA <-> acyl carrier protein + fa1coa,Iso-C14:0 CoA Isotetradecanoyl-CoA  (cytoplasm)
   Genes: g.24613.CDS.62

9. 3-methylbutanoyl-CoA[acyl-carrier-protein] transferase, EC 2.3.1.180
   acyl carrier protein + Isovaleryl-CoA <-> 3-methylbutanoyl-ACP,isovaleryl-ACP + CoA  (cytoplasm)
   Genes: g.24613.CDS.62

10. hexadecanoyl-ACP[acyl-carrier-protein] transferase, EC 2.3.1.180
   CoA + Palmitoyl-ACP (n-C16:0ACP) <-> acyl carrier protein + Palmitoyl-CoA (n-C16:0CoA)  (cytoplasm)
   Genes: g.24613.CDS.62

11. stearyl-ACP[acyl-carrier-protein] transferase, EC 2.3.1.180
   CoA + Octadecanoyl-ACP (n-C18:0ACP) <-> acyl carrier protein + Stearoyl-CoA (n-C18:0CoA)  (cytoplasm)
   Genes: g.24613.CDS.62

12. tetradecanoyl-ACP[acyl-carrier-protein] transferase, EC 2.3.1.180
   CoA + Myristoyl-ACP (n-C14:0ACP) <-> acyl carrier protein + Tetradecanoyl-CoA (n-C14:0CoA)  (cytoplasm)
   Genes: g.24613.CDS.62

13. myristoyl-1-acylglycerol-3-phosphate O-acyltransferase, EC 2.3.1.51
   1-tetradecanoyl-sn-glycerol 3-phosphate + Tetradecanoyl-CoA (n-C14:0CoA) -> CoA + 1,2-ditetradecanoyl-sn-glycerol 3-phosphate  (cytoplasm)
   Genes: g.24613.CDS.1428

14. CDP-diacylglycerol synthetase (n-C14:0), EC 2.7.7.41
   CTP + H+ + 1,2-ditetradecanoyl-sn-glycerol 3-phosphate -> CDP-1,2-ditetradecanoylglycerol + Diphosphate  (cytoplasm)
   Genes: g.24613.CDS.1038

15. Phosphatidylglycerol synthase (n-C14:0), EC 2.7.8.5
   CDP-1,2-ditetradecanoylglycerol + Glycerol 3-phosphate -> CMP + H+ + Phosphatidylglycerophosphate (ditetradecanoyl, n-C14:0)  (cytoplasm)
   Genes: g.24613.CDS.1538

16. stearoyl-1-acylglycerol-3-phosphate O-acyltransferase, EC 2.3.1.51
   1-octadecanoyl-sn-glycerol 3-phosphate + Stearoyl-CoA (n-C18:0CoA) -> CoA + 1,2-dioctadecanoyl-sn-glycerol 3-phosphate  (cytoplasm)
   Genes: g.24613.CDS.1428

17. CDP-diacylglycerol synthetase (n-C18:0), EC 2.7.7.41
   CTP + H+ + 1,2-dioctadecanoyl-sn-glycerol 3-phosphate -> CDP-1,2-dioctadecanoylglycerol + Diphosphate  (cytoplasm)
   Genes: g.24613.CDS.1038

18. Phosphatidylglycerol synthase (n-C18:0), EC 2.7.8.5
   CDP-1,2-dioctadecanoylglycerol + Glycerol 3-phosphate -> CMP + H+ + Phosphatidylglycerophosphate (dioctadecanoyl, n-C18:0)  (cytoplasm)
   Genes: g.24613.CDS.1538

19. phosphatidylglycerol phosphate phosphatase (n-C18:0), EC 3.1.3.27
   H2O + Phosphatidylglycerophosphate (dioctadecanoyl, n-C18:0) -> Phosphatidylglycerol (dioctadecanoyl, n-C18:0) + phosphate  (cytoplasm)

20. stearoyl-cardiolipin synthase, EC 2.7.8.-
   2 Phosphatidylglycerol (dioctadecanoyl, n-C18:0) <-> cardiolipin (tetraoctadecanoyl, n-C18:0) + Glycerol  (cytoplasm)
   Genes: g.24613.CDS.406

21. myristoyl-cardiolipin synthase, EC 2.7.8.-
   2 Phosphatidylglycerol (ditetradecanoyl, n-C14:0) <-> cardiolipin (tetratetradecanoyl, n-C14:0) + Glycerol  (cytoplasm)
   Genes: g.24613.CDS.406

22. palmitoyl-cardiolipin synthase, EC 2.7.8.-
   2 Phosphatidylglycerol (dihexadecanoyl, n-C16:0) <-> cardiolipin (tetrahexadecanoyl, n-C16:0) + Glycerol  (cytoplasm)
   Genes: g.24613.CDS.406

23. anteisopentadecanoyl-cardiolipin synthase, EC 2.7.8.-
   2 Phosphatidylglycerol (12-methyl-tetradecanoyl, anteiso-C15) <-> cardiolipin (12-methyl-tetradecanoyl, anteiso-C15) + Glycerol  (cytoplasm)
   Genes: g.24613.CDS.406

24. anteisoheptadecanoyl-cardiolipin synthase, EC 2.7.8.-
   2 Phosphatidylglycerol (14-methyl-hexadecanoyl, anteiso-C17) <-> cardiolipin (14-methyl-hexadecanoyl, anteiso-C17) + Glycerol  (cytoplasm)
   Genes: g.24613.CDS.406

25. isotetradecanoyl-cardiolipin synthase, EC 2.7.8.-
   2 Phosphatidylglycerol (12-methyltridecanoyl, iso-C14) <-> cardiolipin (12-methyl-tridecanoyl, iso-C14) + Glycerol  (cytoplasm)
   Genes: g.24613.CDS.406

26. isopentadecanoyl-cardiolipin synthase, EC 2.7.8.-
   2 Phosphatidylglycerol (13-methyltetradecanoyl, iso-C15) <-> cardiolipin (13-methyl-tetradecanoyl, iso-C15) + Glycerol  (cytoplasm)
   Genes: g.24613.CDS.406

27. isohexadecanoyl-cardiolipin synthase, EC 2.7.8.-
   2 Phosphatidylglycerol (14-methylpentadecanoyl, iso-C16) <-> cardiolipin (14-methyl-pentadecanoyl, iso-C16) + Glycerol  (cytoplasm)
   Genes: g.24613.CDS.406

28. isoheptadecanoyl-cardiolipin synthase, EC 2.7.8.-
   2 Phosphatidylglycerol (15-methyl-hexadecanoyl, iso-C17) <-> cardiolipin (15-methyl-hexadecanoyl, iso-C17) + Glycerol  (cytoplasm)
   Genes: g.24613.CDS.406

29. Glycerol dehydrogenase, EC 1.1.1.6
   Glycerol + NAD+ -> glycerone + H+ + NADH  (cytoplasm)
   Genes: g.24613.CDS.617 or g.24613.CDS.1404 or g.24613.CDS.1103 or g.24613.CDS.1237 or g.24613.CDS.335 or g.24613.CDS.1237 or g.24613.CDS.1404 or g.24613.CDS.1103 or g.24613.CDS.335 or g.24613.CDS.617

30. Glycerol Kinase, EC 2.7.1.30
   ATP + Glycerol -> ADP + Glycerol 3-phosphate + H+  (cytoplasm)
   Genes: g.24613.CDS.1867

31. glycerol-3-phosphate acyltransferase (C12:0), EC 2.3.1.15
   Dodecanoyl-ACP (n-C12:0ACP) + Glycerol 3-phosphate -> 1-acyl-sn-glycerol 3-phosphate(2-) + acyl carrier protein  (cytoplasm)
   Genes: g.24613.CDS.161 and g.24613.CDS.1829

32. 1-tetradecanoyl-sn-glycerol 3-phosphate O-acyltransferase (n-C12:0), EC 2.3.1.51
   1-acyl-sn-glycerol 3-phosphate(2-) + Dodecanoyl-ACP (n-C12:0ACP) -> acyl carrier protein + 1,2-didodecanoyl-sn-glycerol 3-phosphate  (cytoplasm)
   Genes: g.24613.CDS.1428

33. CDP-diacylglycerol synthetase (n-C12:0), EC 2.7.7.41
   CTP + H+ + 1,2-didodecanoyl-sn-glycerol 3-phosphate -> CDP-1,2-didodecanoylglycerol + Diphosphate  (cytoplasm)
   Genes: g.24613.CDS.1038

34. Phosphatidylglycerol synthase (n-C12:0), EC 2.7.8.5
   CDP-1,2-didodecanoylglycerol + Glycerol 3-phosphate -> CMP + H+ + Phosphatidylglycerophosphate (didodecanoyl, n-C12:0)  (cytoplasm)
   Genes: g.24613.CDS.1538

35. Lysophospholipase L1 (2-acylglycerophosphotidate, n-C12:0), EC 3.1.1.5
   1-acyl-sn-glycerol 3-phosphate(2-) + H2O -> laurate + Glycerol 3-phosphate + H+  (cytoplasm)
   Genes: g.24613.CDS.1317 or g.24613.CDS.1002 or g.24613.CDS.474

36. glycerol-3-phosphate acyltransferase (C14:0), EC 2.3.1.15
   Glycerol 3-phosphate + Myristoyl-ACP (n-C14:0ACP) -> 1-tetradecanoyl-sn-glycerol 3-phosphate + acyl carrier protein  (cytoplasm)
   Genes: g.24613.CDS.1829 and g.24613.CDS.161

37. 1-tetradecanoyl-sn-glycerol 3-phosphate O-acyltransferase (n-C14:0), EC 2.3.1.51
   1-tetradecanoyl-sn-glycerol 3-phosphate + Myristoyl-ACP (n-C14:0ACP) -> acyl carrier protein + 1,2-ditetradecanoyl-sn-glycerol 3-phosphate  (cytoplasm)
   Genes: g.24613.CDS.1428

38. Lysophospholipase L1 (2-acylglycerophosphotidate, n-C14:0), EC 3.1.1.5
   1-tetradecanoyl-sn-glycerol 3-phosphate + H2O -> Glycerol 3-phosphate + H+ + tetradecanoate (n-C14:0)  (cytoplasm)
   Genes: g.24613.CDS.1317 or g.24613.CDS.474 or g.24613.CDS.1002

39. glycerol-3-phosphate acyltransferase (C14:1), EC 2.3.1.15
   Glycerol 3-phosphate + cis-tetradec-7-enoyl-[acyl-carrier protein] (n-C14:1) -> 1-tetradec-7-enoyl-sn-glycerol 3-phosphate + acyl carrier protein  (cytoplasm)
   Genes: g.24613.CDS.1829 and g.24613.CDS.161

40. 1-tetradec-7-enoyl-sn-glycerol 3-phosphate O-acyltransferase (n-C14:1), EC 2.3.1.51
   1-tetradec-7-enoyl-sn-glycerol 3-phosphate + cis-tetradec-7-enoyl-[acyl-carrier protein] (n-C14:1) -> acyl carrier protein + 1,2-ditetradec-7-enoyl-sn-glycerol 3-phosphate  (cytoplasm)
   Genes: g.24613.CDS.1428

41. CDP-diacylglycerol synthetase (n-C14:1), EC 2.7.7.41
   CTP + H+ + 1,2-ditetradec-7-enoyl-sn-glycerol 3-phosphate -> CDP-1,2-ditetradec-7-enoylglycerol + Diphosphate  (cytoplasm)
   Genes: g.24613.CDS.1038

42. Phosphatidylglycerol synthase (n-C14:1), EC 2.7.8.5
   CDP-1,2-ditetradec-7-enoylglycerol + Glycerol 3-phosphate -> CMP + H+ + Phosphatidylglycerophosphate (ditetradec-7-enoyl, n-C14:1)  (cytoplasm)
   Genes: g.24613.CDS.1538

43. Lysophospholipase L1 (2-acylglycerophosphotidate, n-C14:1), EC 3.1.1.5
   1-tetradec-7-enoyl-sn-glycerol 3-phosphate + H2O -> Glycerol 3-phosphate + H+ + tetradecenoate (n-C14:1)  (cytoplasm)
   Genes: g.24613.CDS.1317 or g.24613.CDS.474 or g.24613.CDS.1002

44. glycerol-3-phosphate acyltransferase (C16:0), EC 2.3.1.15
   Glycerol 3-phosphate + Palmitoyl-ACP (n-C16:0ACP) -> 1-hexadecanoyl-sn-glycerol 3-phosphate + acyl carrier protein  (cytoplasm)
   Genes: g.24613.CDS.1829 and g.24613.CDS.161

45. palmitoyl-1-acylglycerol-3-phosphate O-acyltransferase, EC 2.3.1.51
   1-hexadecanoyl-sn-glycerol 3-phosphate + Palmitoyl-CoA (n-C16:0CoA) -> CoA + 1,2-dihexadecanoyl-sn-glycerol 3-phosphate  (cytoplasm)
   Genes: g.24613.CDS.1428

46. CDP-diacylglycerol synthetase (n-C16:0), EC 2.7.7.41
   CTP + H+ + 1,2-dihexadecanoyl-sn-glycerol 3-phosphate -> CDP-1,2-dihexadecanoylglycerol + Diphosphate  (cytoplasm)
   Genes: g.24613.CDS.1038

47. Phosphatidylglycerol synthase (n-C16:0), EC 2.7.8.5
   CDP-1,2-dihexadecanoylglycerol + Glycerol 3-phosphate -> CMP + H+ + Phosphatidylglycerophosphate (dihexadecanoyl, n-C16:0)  (cytoplasm)
   Genes: g.24613.CDS.1538

48. 1-hexadecanoyl-sn-glycerol 3-phosphate O-acyltransferase (n-C16:0), EC 2.3.1.51
   1-hexadecanoyl-sn-glycerol 3-phosphate + Palmitoyl-ACP (n-C16:0ACP) -> acyl carrier protein + 1,2-dihexadecanoyl-sn-glycerol 3-phosphate  (cytoplasm)
   Genes: g.24613.CDS.1428

49. Lysophospholipase L1 (2-acylglycerophosphotidate, n-C16:0), EC 3.1.1.5
   1-hexadecanoyl-sn-glycerol 3-phosphate + H2O -> Glycerol 3-phosphate + H+ + Hexadecanoate (n-C16:0)  (cytoplasm)
   Genes: g.24613.CDS.1317 or g.24613.CDS.1002 or g.24613.CDS.474

50. glycerol-3-phosphate acyltransferase (C16:1), EC 2.3.1.15
   Glycerol 3-phosphate + cis-hexadec-9-enoyl-[acyl-carrier protein] (n-C16:1) -> 1-hexadec-9-enoyl-sn-glycerol 3-phosphate + acyl carrier protein  (cytoplasm)
   Genes: g.24613.CDS.161 and g.24613.CDS.1829

51. 1-hexadec-7-enoyl-sn-glycerol 3-phosphate O-acyltransferase (n-C16:1), EC 2.3.1.51
   1-hexadec-9-enoyl-sn-glycerol 3-phosphate + cis-hexadec-9-enoyl-[acyl-carrier protein] (n-C16:1) -> acyl carrier protein + 1,2-dihexadec-9-enoyl-sn-glycerol 3-phosphate  (cytoplasm)
   Genes: g.24613.CDS.1428

52. CDP-diacylglycerol synthetase (n-C16:1), EC 2.7.7.41
   CTP + H+ + 1,2-dihexadec-9-enoyl-sn-glycerol 3-phosphate -> CDP-1,2-dihexadec-9-enoylglycerol + Diphosphate  (cytoplasm)
   Genes: g.24613.CDS.1038

53. Phosphatidylglycerol synthase (n-C16:1), EC 2.7.8.5
   CDP-1,2-dihexadec-9-enoylglycerol + Glycerol 3-phosphate -> CMP + H+ + Phosphatidylglycerophosphate (dihexadec-9-enoyl, n-C16:1)  (cytoplasm)
   Genes: g.24613.CDS.1538

54. Lysophospholipase L1 (2-acylglycerophosphotidate, n-C16:1), EC 3.1.1.5
   1-hexadec-9-enoyl-sn-glycerol 3-phosphate + H2O -> Glycerol 3-phosphate + H+ + Hexadecenoate (n-C16:1)  (cytoplasm)
   Genes: g.24613.CDS.1317 or g.24613.CDS.1002 or g.24613.CDS.474

55. glycerol-3-phosphate acyltransferase (C18:0), EC 2.3.1.15
   Glycerol 3-phosphate + Octadecanoyl-ACP (n-C18:0ACP) -> 1-octadecanoyl-sn-glycerol 3-phosphate + acyl carrier protein  (cytoplasm)
   Genes: g.24613.CDS.161 and g.24613.CDS.1829

56. 1-octadecanoyl-sn-glycerol 3-phosphate O-acyltransferase (n-C18:0), EC 2.3.1.51
   1-octadecanoyl-sn-glycerol 3-phosphate + Octadecanoyl-ACP (n-C18:0ACP) -> acyl carrier protein + 1,2-dioctadecanoyl-sn-glycerol 3-phosphate  (cytoplasm)
   Genes: g.24613.CDS.1428

57. Phosphatidate phosphatase (n-C18:0), EC 3.1.3.4
   H2O + 1,2-dioctadecanoyl-sn-glycerol 3-phosphate -> 1,2-Diacyl-sn-glycerol (dioctadecanoyl, n-C18:0) + phosphate  (cytoplasm)

58. diacylglycerol kinase (n-C18:0), EC 2.7.1.107
   1,2-Diacyl-sn-glycerol (dioctadecanoyl, n-C18:0) + ATP -> ADP + H+ + 1,2-dioctadecanoyl-sn-glycerol 3-phosphate  (cytoplasm)
   Genes: g.24613.CDS.270

59. Lysophospholipase L1 (2-acylglycerophosphotidate, n-C18:0), EC 3.1.1.5
   1-octadecanoyl-sn-glycerol 3-phosphate + H2O -> Glycerol 3-phosphate + H+ + octadecanoate (n-C18:0)  (cytoplasm)
   Genes: g.24613.CDS.1317 or g.24613.CDS.1002 or g.24613.CDS.474

60. glycerol-3-phosphate acyltransferase (C18:1), EC 2.3.1.15
   Glycerol 3-phosphate + cis-octadec-11-enoyl-[acyl-carrier protein] (n-C18:1) -> 1-octadec-11-enoyl-sn-glycerol 3-phosphate + acyl carrier protein  (cytoplasm)
   Genes: g.24613.CDS.1829 and g.24613.CDS.161

61. 1-octadec-7-enoyl-sn-glycerol 3-phosphate O-acyltransferase (n-C18:1), EC 2.3.1.51
   1-octadec-11-enoyl-sn-glycerol 3-phosphate + cis-octadec-11-enoyl-[acyl-carrier protein] (n-C18:1) -> acyl carrier protein + 1,2-dioctadec-11-enoyl-sn-glycerol 3-phosphate  (cytoplasm)
   Genes: g.24613.CDS.1428

62. CDP-diacylglycerol synthetase (n-C18:1), EC 2.7.7.41
   CTP + H+ + 1,2-dioctadec-11-enoyl-sn-glycerol 3-phosphate -> CDP-1,2-dioctadec-11-enoylglycerol + Diphosphate  (cytoplasm)
   Genes: g.24613.CDS.1038

63. Phosphatidylglycerol synthase (n-C18:1), EC 2.7.8.5
   CDP-1,2-dioctadec-11-enoylglycerol + Glycerol 3-phosphate -> CMP + H+ + Phosphatidylglycerophosphate (dioctadec-11-enoyl, n-C18:1)  (cytoplasm)
   Genes: g.24613.CDS.1538

64. Lysophospholipase L1 (2-acylglycerophosphotidate, n-C18:1), EC 3.1.1.5
   1-octadec-11-enoyl-sn-glycerol 3-phosphate + H2O -> Glycerol 3-phosphate + H+ + octadecenoate (n-C18:1)  (cytoplasm)
   Genes: g.24613.CDS.1317 or g.24613.CDS.1002 or g.24613.CDS.474

65. anteisopentadecanoyl-glycerol-3-phosphate O-acyltransferase, EC 2.3.1.15
   fa4coa,Anteiso-C15:0 CoA Anteisopentadecanoyl-CoA + Glycerol 3-phosphate + H+ -> 1-anteisopentadecanoyl-sn-glycerol 3-phosphate (12-methyl-tetradecanoyl, anteiso-C15) + CoA  (cytoplasm)
   Genes: g.24613.CDS.161 and g.24613.CDS.1829

66. anteisopentadecanoyl-1-acylglycerol-3-phosphate O-acyltransferase, EC 2.3.1.51
   1-anteisopentadecanoyl-sn-glycerol 3-phosphate (12-methyl-tetradecanoyl, anteiso-C15) + fa4coa,Anteiso-C15:0 CoA Anteisopentadecanoyl-CoA -> CoA + H+ + 1,2-dianteisopentadecanoyl-sn-glycerol 3-phosphate (12-methyl-tetradecanoyl, anteiso-C15)  (cytoplasm)
   Genes: g.24613.CDS.1428

67. anteisopentadecanoyl-phosphatidate cytidylyltransferase, EC 2.7.7.41
   CTP + H+ + 1,2-dianteisopentadecanoyl-sn-glycerol 3-phosphate (12-methyl-tetradecanoyl, anteiso-C15) -> CDP-1,2-dianteisopentadecanoylglycerol (12-methyl-tetradecanoyl, anteiso-C15) + Diphosphate  (cytoplasm)
   Genes: g.24613.CDS.1038

68. anteisopentadecanoyl-CDPdiacylglycerolsn-glycerol-3-phosphate 3-phosphatidyltransferase, EC 2.7.8.5
   CDP-1,2-dianteisopentadecanoylglycerol (12-methyl-tetradecanoyl, anteiso-C15) + Glycerol 3-phosphate -> CMP + H+ + Phosphatidylglycerophosphate (12-methyl-tetradecanoyl, anteiso-C15)  (cytoplasm)
   Genes: g.24613.CDS.1538

69. anteisoheptadecanoyl-glycerol-3-phosphate O-acyltransferase, EC 2.3.1.15
   fa12coa,Anteiso-C17:0 CoA Anteisoheptadecanoyl-CoA + Glycerol 3-phosphate -> 1-anteisoheptadecanoyl-sn-glycerol 3-phosphate (14-methyl-hexadecanoyl, anteiso-C17) + CoA  (cytoplasm)
   Genes: g.24613.CDS.1829 and g.24613.CDS.161

70. anteisoheptadecanoyl-1-acylglycerol-3-phosphate O-acyltransferase, EC 2.3.1.51
   1-anteisoheptadecanoyl-sn-glycerol 3-phosphate (14-methyl-hexadecanoyl, anteiso-C17) + fa12coa,Anteiso-C17:0 CoA Anteisoheptadecanoyl-CoA -> CoA + 1,2-dianteisoheptadecanoyl-sn-glycerol 3-phosphate (14-methyl-hexadecanoyl, anteiso-C17)  (cytoplasm)
   Genes: g.24613.CDS.1428

71. anteisoheptadecanoyl-phosphatidate cytidylyltransferase, EC 2.7.7.41
   CTP + H+ + 1,2-dianteisoheptadecanoyl-sn-glycerol 3-phosphate (14-methyl-hexadecanoyl, anteiso-C17) -> CDP-1,2-dianteisoheptadecanoylglycerol (14-methyl-hexadecanoyl, anteiso-C17) + Diphosphate  (cytoplasm)
   Genes: g.24613.CDS.1038

72. anteisoheptadecanoyl-CDPdiacylglycerolsn-glycerol-3-phosphate 3-phosphatidyltransferase, EC 2.7.8.5
   CDP-1,2-dianteisoheptadecanoylglycerol (14-methyl-hexadecanoyl, anteiso-C17) + Glycerol 3-phosphate -> CMP + H+ + Phosphatidylglycerophosphate (14-methyl-hexadecanoyl, anteiso-C17)  (cytoplasm)
   Genes: g.24613.CDS.1538

73. anteisoheptadecanoyl-Phosphatidylglycerophosphate phosphohydrolase, EC 3.1.3.27
   H2O + Phosphatidylglycerophosphate (14-methyl-hexadecanoyl, anteiso-C17) -> Phosphatidylglycerol (14-methyl-hexadecanoyl, anteiso-C17) + phosphate  (cytoplasm)

74. anteisoheptadecanoyl-CDPdiacylglycerol-serine O-phosphatidyltransferase, EC 2.7.8.8
   CDP-1,2-dianteisoheptadecanoylglycerol (14-methyl-hexadecanoyl, anteiso-C17) + L-serine -> CMP + H+ + Phosphatidylserine (14-methyl-hexadecanoyl, anteiso-C17)  (cytoplasm)

75. anteisoheptadecanoyl-phosphatidylserine decarboxylase, EC 4.1.1.65
   H+ + Phosphatidylserine (14-methyl-hexadecanoyl, anteiso-C17) -> CO2 + Phosphatidylethanolamine (14-methyl-hexadecanoyl, anteiso-C17)  (cytoplasm)

76. anteisoheptadecanoyl-phosphatidic acid phosphatase, EC 3.1.3.4
   H2O + 1,2-dianteisoheptadecanoyl-sn-glycerol 3-phosphate (14-methyl-hexadecanoyl, anteiso-C17) -> 1,2-Dianteisoheptadecanoyl-sn-glycerol + phosphate  (cytoplasm)

77. anteisoheptadecanoyl-UDP-glucosyltransferase (monoglucosyl)
   1,2-Dianteisoheptadecanoyl-sn-glycerol + UDPglucose <-> H+ + Monoglucosyl-1,2 dianteisoheptadecanoylglycerol + UDP  (cytoplasm)

78. anteisoheptadecanoyl-UDP-glucosyltransferase (diglucosyl)
   Monoglucosyl-1,2 dianteisoheptadecanoylglycerol + UDPglucose <-> Diglucosyl-1,2 dianteisoheptadecanoylglycerol + H+ + UDP  (cytoplasm)

79. anteisoheptadecanoyl-Diacylglycerol kinase, EC 2.7.1.107
   1,2-Dianteisoheptadecanoyl-sn-glycerol + ATP -> ADP + H+ + 1,2-dianteisoheptadecanoyl-sn-glycerol 3-phosphate (14-methyl-hexadecanoyl, anteiso-C17)  (cytoplasm)
   Genes: g.24613.CDS.270

80. isotetradecanoyl-glycerol-3-phosphate O-acyltransferase, EC 2.3.1.15
   Glycerol 3-phosphate + H+ + fa1coa,Iso-C14:0 CoA Isotetradecanoyl-CoA -> 1-isotetradecanoyl-sn-glycerol 3-phosphate (12-methyl-tridecanoyl, iso-C14) + CoA  (cytoplasm)
   Genes: g.24613.CDS.1829 and g.24613.CDS.161

81. isotetradecanoyl-1-acylglycerol-3-phosphate O-acyltransferase, EC 2.3.1.51
   1-isotetradecanoyl-sn-glycerol 3-phosphate (12-methyl-tridecanoyl, iso-C14) + fa1coa,Iso-C14:0 CoA Isotetradecanoyl-CoA -> CoA + H+ + 1,2-diisotetradecanoyl-sn-glycerol 3-phosphate (12-methyl-tridecanoyl, iso-C14)  (cytoplasm)
   Genes: g.24613.CDS.1428

Subsystem: Glycerophospholipid metabolism